A KEGG organism pathway
Organism: Geomonas diazotrophica (Prokaryotes > Bacteria > Thermodesulfobacteriota > Geomonas)
Genes are placed on KEGG's reference pathway by orthology. The organism may not use every step.

[Reactions]
  3-[(3aS,4S,5R,7aS)-5-Hydroxy-7a-methyl-1-oxooctahydro-1H-inden-4-yl]-3-oxopropanoyl-CoA => Acetyl-CoA + (3aS,4S,5R,7aS)-5-Hydroxy-7a-methyl-1-oxooctahydro-1H-indene-4-carboxyl-CoA. 3-[(3aS,4S,5R,7aS)-5-Hydroxy-7a-methyl-1-oxooctahydro-1H-inden-4-yl]-3-oxopropanoyl-CoA + CoA <=> (3aS,4S,5R,7aS)-5-Hydroxy-7a-methyl-1-oxooctahydro-1H-indene-4-carboxyl-CoA + Acetyl-CoA (R13479, EC 2.3.1.16). Catalysed by acetyl-CoA acyltransferase: KP003_09035.
  9-Carboxy-6-methyl-3,7-dioxononanoyl-CoA => Acetyl-CoA + 7-Carboxy-4-methyl-5-oxoheptanoyl-CoA. 9-Carboxy-6-methyl-3,7-dioxononanoyl-CoA + CoA <=> 7-Carboxy-4-methyl-5-oxoheptanoyl-CoA + Acetyl-CoA (R13483, EC 2.3.1.16). Catalysed by acetyl-CoA acyltransferase: KP003_09035.
  3,24-Dioxocholest-4-en-26-oyl-CoA => Propanoyl-CoA + 3-Oxochol-4-en-24-oyl-CoA. 3,24-Dioxocholest-4-en-26-oyl-CoA + CoA <=> 3-Oxochol-4-en-24-oyl-CoA + Propanoyl-CoA (R13467, EC 2.3.1.16). Catalysed by acetyl-CoA acyltransferase: KP003_09035.
  3,22-Dioxochol-4-en-24-oyl-CoA => Acetyl-CoA + 3-Oxopregnene-20-carboxyl-CoA. 3,22-Dioxochol-4-en-24-oyl-CoA + CoA <=> 3-Oxopregnene-20-carboxyl-CoA + Acetyl-CoA (R13471, EC 2.3.1.16). Catalysed by acetyl-CoA acyltransferase: KP003_09035.

This pathway is Steroid degradation - Geomonas diazotrophica.
KEGG pathway gnt00984
Class: Metabolism > Xenobiotics biodegradation and metabolism
